Citrate cycle (TCA cycle) - Apium graveolens (celery)
KEGG pathway agrv00020
Organism: Apium graveolens (celery) (Eukaryotes > Plants > Eudicots > Parsley family)
The steps and any description are KEGG's general ones. This genome's genes are matched to them by orthology.
Only part of this genome's gene assignments is listed here.
Class: Metabolism > Carbohydrate metabolism

[Citrate cycle, first carbon oxidation, oxaloacetate => 2-oxoglutarate (module M00010, complete in this genome)]
Step 1: Oxaloacetate + Acetyl-CoA <=> Citrate. Reaction R00351.
Step 2: Citrate <=> Isocitrate. Reaction R01325 then R01900 or R01324.
Step 3: Isocitrate => 2-Oxoglutarate. Isocitrate + NADP+ <=> Oxalosuccinate + NADPH + H+ (R01899, EC 1.1.1.42). Catalysed by isocitrate dehydrogenase: 141689843. Then: Oxalosuccinate <=> 2-Oxoglutarate + CO2 (R00268, EC 1.1.1.42). Catalysed by isocitrate dehydrogenase: 141689843. Alternatively: Isocitrate + NADP+ <=> 2-Oxoglutarate + CO2 + NADPH + H+ (R00267, EC 1.1.1.42). Catalysed by isocitrate dehydrogenase: 141689843.

[Further reactions]
  Succinyl-CoA <=> Succinate. GTP + Succinate + CoA <=> GDP + Orthophosphate + Succinyl-CoA (R00432, EC 6.2.1.4). Catalysed by succinyl-CoA synthetase beta subunit: 141707642.
  Succinyl-CoA <=> Succinate. ITP + Succinate + CoA <=> IDP + Orthophosphate + Succinyl-CoA (R00727, EC 6.2.1.4). Catalysed by succinyl-CoA synthetase beta subunit: 141707642.
  Succinate <=> Fumarate. Quinone + Succinate <=> Hydroquinone + Fumarate (R02164, EC 1.3.5.1). Catalysed by succinate dehydrogenase (ubiquinone) cytochrome b560 subunit: 141677130.
  Fumarate <=> (S)-Malate. (S)-Malate <=> Fumarate + H2O (R01082, EC 4.2.1.2). Catalysed by fumarate hydratase, class II: 141683419.
  Acetyl-CoA + Oxaloacetate <=> Citrate. ATP + Citrate + CoA <=> ADP + Orthophosphate + Acetyl-CoA + Oxaloacetate (R00352, EC 2.3.3.8). Catalysed by ATP citrate (pro-S)-lyase: 141712727.
  Oxaloacetate => Phosphoenolpyruvate. ATP + Oxaloacetate <=> ADP + Phosphoenolpyruvate + CO2 (R00341, EC 4.1.1.49). Catalysed by phosphoenolpyruvate carboxykinase (ATP): 141723409.

[Modules complete in this genome]
  Citrate cycle, first carbon oxidation, oxaloacetate => 2-oxoglutarate (M00010)
  Gluconeogenesis, oxaloacetate => fructose-6P (M00003)
